Organism: Psychromonas ingrahamii 37. Proteins placed by automatic annotation (unreviewed entries).

Sub-pathway: glycolate from 2-phosphoglycolate
Step 1 of 1: phosphoglycolate phosphatase (EC 3.1.3.18). Genes: gph (Ping_1410, A1SUR2)
  2-phosphoglycolate + H2O = glycolate + phosphate [RHEA:14369]

Pathway: glycolate biosynthesis (organic acid metabolism) in Psychromonas ingrahamii 37.
